EMBL GEMs Clostridium frigidicarnis DSM 12271: Reactions with no subsystem
Organism: Clostridium frigidicarnis DSM 12271
15 reactions and 10 genes.

reaction | equation | compartment | EC | gene rule | PMID
Alcohol dehydrogenase (butanol) NADP depnedent | Nicotinamide adenine dinucleotide phosphate + Butanol -> Butanal + H+ + Nicotinamide adenine dinucleotide phosphate - reduced | cytosol | 1.1.1, 1.1.1.-, 1.1.1.1 | WP_090038921.1 | -
3 hydroxyacyl CoA dehydratase  3 hydroxydodecanoyl CoA | (S)-3-Hydroxydodecanoyl-CoA <-> H2O + Trans Dodec 2 enoyl CoA | cytosol | - | - | -
NAD(P)H-flavin oxidoreductase | Reduced FMN + Nicotinamide adenine dinucleotide phosphate -> FMN + H+ + Nicotinamide adenine dinucleotide phosphate - reduced | cytosol | 1.5.1.39 | - | -
Glutathione peroxidase | Oxidized glutathione + 2 H2O <-> 2 Reduced glutathione + Hydrogen peroxide | extracellular space | - | WP_090042009.1 | -
3 hydroxyacyl CoA dehydrogenase  acetoacetyl CoA | Acetoacetyl-CoA + H+ + Nicotinamide adenine dinucleotide - reduced <-> Nicotinamide adenine dinucleotide + S 3 Hydroxybutyryl CoA | cytosol | - | WP_090043173.1 | -
3 hydroxyacyl CoA dehydratase  3 hydroxybutanoyl CoA | S 3 Hydroxybutyryl CoA <-> Crotonoyl-CoA + H2O | cytosol | - | - | -
3-ketoacyl-CoA thiolase | 3-Oxooctanoyl-CoA + Coenzyme A -> Acetyl-CoA + Hexanoyl-CoA (n-C6:0CoA) | cytosol | 2.3.1.9 | - | -
Pyruvate synthase | Coenzyme A + Pyruvate + Ferredoxin (oxidized form 4:2) <-> Acetyl-CoA + CO2 + H+ + Ferredoxin (reduced form 4:2) | cytosol | - | WP_090041800.1 | -
Ferredoxin : nadp reductase | H+ + Nicotinamide adenine dinucleotide - reduced + 2 Nicotinamide adenine dinucleotide phosphate + Ferredoxin (reduced form 4:2) -> Nicotinamide adenine dinucleotide + 2 Nicotinamide adenine dinucleotide phosphate - reduced + Ferredoxin (oxidized form 4:2) | cytosol | - | WP_090043169.1 | -
Oxygen Independent coproporphyrinogen-III oxidase | 2 S-Adenosyl-L-methionine + Coproporphyrinogen III + 2 Nicotinamide adenine dinucleotide phosphate - reduced + 2 Ferredoxin (oxidized form 4:2) -> 2 CO2 + 2 5'-Deoxyadenosine + 2 H+ + 2 L-Methionine + 2 Nicotinamide adenine dinucleotide phosphate + Protoporphyrinogen IX + 2 Ferredoxin (reduced form 4:2) | cytosol | - | WP_090038150.1 | -
Biomass reaction | 0.000215957 10-Formyltetrahydrofolate + 0.497466 L-Alanine + 0.000215957 S-Adenosyl-L-methionine + 0.286451 L-Arginine + 0.233442 L-Asparagine + 0.233442 L-Aspartate + 52.4155 ATP + 0.00504062 Calcium + 0.00504062 Chloride + 0.000557809 Coenzyme A + 9.68419e-05 Co2+ + 0.129292 CTP + 0.000686609 Cu2+ + 0.0886878 L-Cysteine + 0.0253397 DATP + 0.0261638 DCTP + 0.0261638 DGTP + 0.0253397 DTTP + 0.000215957 Flavin adenine dinucleotide oxidized + 0.00650293 Fe2+ + 0.00756142 Fe3+ + 0.254849 L-Glutamine + 0.254849 L-Glutamate + 0.59329 Glycine + 0.208303 GTP + 47.0666 H2O + 0.0917461 L-Histidine + 0.281354 L-Isoleucine + 0.189029 Potassium + 0.436303 L-Leucine + 0.332324 L-Lysine + 0.148832 L-Methionine + 0.00840103 Magnesium + 0.000215957 5,10-Methylenetetrahydrofolate + 0.000669178 Mn2+ + 9.68419e-05 Menaquinol 8 + 0.00177318 Nicotinamide adenine dinucleotide + 0.000432883 Nicotinamide adenine dinucleotide phosphate + 0.179414 L-Phenylalanine + 0.214074 L-Proline + 0.000215957 Pyridoxal 5'-phosphate + 0.000215957 Riboflavin + 0.208977 L-Serine + 0.004201 Sulfate + 0.000215957 5,6,7,8-Tetrahydrofolate + 0.000215957 Thiamine diphosphate + 0.245675 L-Threonine + 0.0550478 L-Tryptophan + 0.133541 L-Tyrosine + 0.0968419 Undecaprenyl-diphospho-N-acetylmuramoyl-(N-acetylglucosamine)-L-ala-D-glu-meso-2,6-diaminopimeloyl-D-ala-D-ala + 0.139553 UTP + 0.409798 L-Valine + 0.000330231 Zinc -> 52.2462 ADP + 52.2462 H+ + 52.242 Phosphate + 0.749462 Diphosphate | cytosol | - | - | -
NADH oxidase | H+ + Nicotinamide adenine dinucleotide - reduced + O2 -> Hydrogen peroxide + Nicotinamide adenine dinucleotide | cytosol | 1.6.3.3 | WP_090039610.1 and WP_090042254.1 | -
Phosphoglycerate mutase | 3-Phospho-D-glycerate <-> D-Glycerate 2-phosphate | cytosol | 5.4.2.12 | WP_090039108.1 | -
SCYSSL | 2 Reduced glutathione + S-Sulfo-L-cysteine <-> L-Cysteine + Oxidized glutathione + H+ + Sulfite | cytosol | - | - | -
Cysteine lyase (nadph) | L-Cysteine + H+ + Nicotinamide adenine dinucleotide phosphate - reduced -> L-Alanine + Hydrogen sulfide + Nicotinamide adenine dinucleotide phosphate | cytosol | - | WP_090042447.1 | -